Chorismate biosynthesis in Dyadobacter soli

Class: Metabolic intermediate biosynthesis. Proteins placed by automatic annotation (unreviewed entries).

Sub-pathway: chorismate from D-erythrose 4-phosphate and phosphoenolpyruvate
Step 3 of 7: 3-dehydroquinate dehydratase (EC 4.2.1.10). Genes: aroQ (SAMN04487996_10458, A0A1G7B4C6)
  3-dehydroquinate = 3-dehydroshikimate + H2O [RHEA:21096]
Step 5 of 7: shikimate kinase (EC 2.7.1.71). Genes: aroK (SAMN04487996_102185, A0A1G6XJR1)
  shikimate + ATP = 3-phosphoshikimate + ADP + H(+) [RHEA:13121]
Step 6 of 7: 3-phosphoshikimate 1-carboxyvinyltransferase (EC 2.5.1.19). Genes: aroA (SAMN04487996_10847, A0A1G7H5W9)
  3-phosphoshikimate + phosphoenolpyruvate = 5-O-(1-carboxyvinyl)-3-phosphoshikimate + phosphate [RHEA:21256]
Step 7 of 7: chorismate synthase (EC 4.2.3.5). Genes: aroC (SAMN04487996_11849, A0A1G7TVQ7)
  5-O-(1-carboxyvinyl)-3-phosphoshikimate = chorismate + phosphate [RHEA:21020]
